MapMan bin: Vesicle trafficking > Golgi-ER retrograde trafficking > vesicle tethering > COG tethering complex > component COG5
Species: Marchantia polymorpha
Database: MapMan bin assignment (PLAZA 5.0)
Identifier: 22.2.3.1.5
Parent bin: Vesicle trafficking > Golgi-ER retrograde trafficking > vesicle tethering > COG tethering complex

Genes assigned to this bin (1):
- Mapoly0082s0010
